Methanothermococcus thermolithotrophicus ST22

Carbohydrate-active enzymes of this genome, by CAZy family (locus or protein name [GenBank protein]).
Taxonomy ID: 2186
Lineage: cellular organisms; Archaea; Methanobacteriati; Methanobacteriota; Methanomada group; Methanococci; Methanococcales; Methanococcaceae; Methanothermococcus
Glycoside Hydrolases (GH) in 2 proteins; GlycosylTransferases (GT) in 12 proteins

GH15 (1): ACLE5W_01505 [XMX98505.1]
GH57 (1): ACLE5W_01510 [XMX98506.1]
GT1 (1): ACLE5W_02820 [XMX98739.1]
GT2 (2): ACLE5W_08105 [XMX99682.1]; ACLE5W_06110 [XMX99319.1]
GT4 (6): ACLE5W_00080 [XMX98253.1]; ACLE5W_00090 (fragment) [XMX98255.1]; ACLE5W_00065 [XMX98251.1]; ACLE5W_00070 [XMX99727.1]; ACLE5W_04565 [XMX99045.1]; ACLE5W_01495 [XMX98503.1]
GT5 (1): ACLE5W_01490 [XMX98502.1]
GT35 (1): ACLE5W_01025 (GlgP) [XMX98420.1]
GT66 (1): ACLE5W_02070 [XMX98608.1]